One subsystem of AGORA2 Lachnoanaerobaculum orale DSM 24553, a genome-scale metabolic model of Lachnoanaerobaculum orale DSM 24553, version 2.01: 127 reactions and 18 genes.
Reactions are grouped by the subsystem they have in other AGORA2 strains.

- 14-methyl-hexa-decanoyl-ACP + CoA <=> acyl carrier protein + fa12coa,Anteiso-C17:0 CoA Anteisoheptadecanoyl-CoA in the cytoplasm. 14-methyl-hexa-decanoyl-ACP[acyl-carrier-protein] transferase (EC 2.3.1.180), encoded by Lachnoanaerobaculum_orale_DSM_24553__.RAST.CDS.308.
- 2-methylbutanoyl-CoA(4-) + acyl carrier protein <=> 2-methylbutanoyl-ACP,2-methylbutyryl-ACP + CoA in the cytoplasm. 2-methylbutanoyl-CoA[acyl-carrier-protein] transferase (EC 2.3.1.180), encoded by Lachnoanaerobaculum_orale_DSM_24553__.RAST.CDS.308.
- 12-methyl-tetra-decanoyl-ACP + CoA <=> acyl carrier protein + fa4coa,Anteiso-C15:0 CoA Anteisopentadecanoyl-CoA in the cytoplasm. 12-methyl-tetra-decanoyl-ACP[acyl-carrier-protein] transferase (EC 2.3.1.180), encoded by Lachnoanaerobaculum_orale_DSM_24553__.RAST.CDS.308.
- acyl carrier protein + isobutyryl-CoA(4-) <=> 2-methylpropionyl-ACP,isobutyryl-ACP + CoA in the cytoplasm. 2-methylpropionyl-CoA[acyl-carrier-protein] transferase (EC 2.3.1.180), encoded by Lachnoanaerobaculum_orale_DSM_24553__.RAST.CDS.308.
- 14-methyl-pentadecanoyl-ACP + CoA <=> acyl carrier protein + fa6coa,Iso-C16:0 CoA Isohexadecanoyl-CoA in the cytoplasm. 14-methyl-pentadecanoyl-ACP[acyl-carrier-protein] transferase (EC 2.3.1.180), encoded by Lachnoanaerobaculum_orale_DSM_24553__.RAST.CDS.308.
- 15-methyl-hexa-decanoyl-ACP + CoA <=> acyl carrier protein + fa11coa, Iso-C17:0 CoA Isoheptadecanoyl-CoA in the cytoplasm. 15-methyl-hexa-decanoyl-ACP[acyl-carrier-protein] transferase (EC 2.3.1.180), encoded by Lachnoanaerobaculum_orale_DSM_24553__.RAST.CDS.308.
- 13-methyl-tetra-decanoyl-ACP + CoA <=> acyl carrier protein + fa3coa,Iso-C15:0 CoA Isopentadecanoyl-CoA in the cytoplasm. 13-methyl-tetra-decanoyl-ACP[acyl-carrier-protein] transferase (EC 2.3.1.180), encoded by Lachnoanaerobaculum_orale_DSM_24553__.RAST.CDS.308.
- 12-methyl-tridecanoyl-ACP + CoA <=> acyl carrier protein + fa1coa,Iso-C14:0 CoA Isotetradecanoyl-CoA in the cytoplasm. 12-methyl-tridecanoyl-ACP[acyl-carrier-protein] transferase (EC 2.3.1.180), encoded by Lachnoanaerobaculum_orale_DSM_24553__.RAST.CDS.308.
- acyl carrier protein + Isovaleryl-CoA <=> 3-methylbutanoyl-ACP,isovaleryl-ACP + CoA in the cytoplasm. 3-methylbutanoyl-CoA[acyl-carrier-protein] transferase (EC 2.3.1.180), encoded by Lachnoanaerobaculum_orale_DSM_24553__.RAST.CDS.308.
- CoA + Palmitoyl-ACP (n-C16:0ACP) <=> acyl carrier protein + Palmitoyl-CoA (n-C16:0CoA) in the cytoplasm. hexadecanoyl-ACP[acyl-carrier-protein] transferase (EC 2.3.1.180), encoded by Lachnoanaerobaculum_orale_DSM_24553__.RAST.CDS.308.
- CoA + Octadecanoyl-ACP (n-C18:0ACP) <=> acyl carrier protein + Stearoyl-CoA (n-C18:0CoA) in the cytoplasm. stearyl-ACP[acyl-carrier-protein] transferase (EC 2.3.1.180), encoded by Lachnoanaerobaculum_orale_DSM_24553__.RAST.CDS.308.
- CoA + Myristoyl-ACP (n-C14:0ACP) <=> acyl carrier protein + Tetradecanoyl-CoA (n-C14:0CoA) in the cytoplasm. tetradecanoyl-ACP[acyl-carrier-protein] transferase (EC 2.3.1.180), encoded by Lachnoanaerobaculum_orale_DSM_24553__.RAST.CDS.308.
- 1-tetradecanoyl-sn-glycerol 3-phosphate + Tetradecanoyl-CoA (n-C14:0CoA) => CoA + 1,2-ditetradecanoyl-sn-glycerol 3-phosphate in the cytoplasm. myristoyl-1-acylglycerol-3-phosphate O-acyltransferase (EC 2.3.1.51), encoded by Lachnoanaerobaculum_orale_DSM_24553__.RAST.CDS.795 or Lachnoanaerobaculum_orale_DSM_24553__.RAST.CDS.1294.
- CTP + H+ + 1,2-ditetradecanoyl-sn-glycerol 3-phosphate => CDP-1,2-ditetradecanoylglycerol + Diphosphate in the cytoplasm. CDP-diacylglycerol synthetase (n-C14:0) (EC 2.7.7.41), encoded by Lachnoanaerobaculum_orale_DSM_24553__.RAST.CDS.1224.
- CDP-1,2-ditetradecanoylglycerol + Glycerol 3-phosphate => CMP + H+ + Phosphatidylglycerophosphate (ditetradecanoyl, n-C14:0) in the cytoplasm. Phosphatidylglycerol synthase (n-C14:0) (EC 2.7.8.5), encoded by Lachnoanaerobaculum_orale_DSM_24553__.RAST.CDS.1311.
- CDP-1,2-ditetradecanoylglycerol + L-serine => CMP + H+ + phosphatidylserine (ditetradecanoyl, n-C14:0) in the cytoplasm. Phosphatidylserine syntase (n-C14:0) (EC 2.7.8.8), encoded by Lachnoanaerobaculum_orale_DSM_24553__.RAST.CDS.2104.
- H+ + phosphatidylserine (ditetradecanoyl, n-C14:0) => CO2 + phosphatidylethanolamine (ditetradecanoyl, n-C14:0) in the cytoplasm. Phosphatidylserine decarboxylase (n-C14:0) (EC 4.1.1.65), encoded by Lachnoanaerobaculum_orale_DSM_24553__.RAST.CDS.2103.
- 1-octadecanoyl-sn-glycerol 3-phosphate + Stearoyl-CoA (n-C18:0CoA) => CoA + 1,2-dioctadecanoyl-sn-glycerol 3-phosphate in the cytoplasm. stearoyl-1-acylglycerol-3-phosphate O-acyltransferase (EC 2.3.1.51), encoded by Lachnoanaerobaculum_orale_DSM_24553__.RAST.CDS.1294 or Lachnoanaerobaculum_orale_DSM_24553__.RAST.CDS.795.
- CTP + H+ + 1,2-dioctadecanoyl-sn-glycerol 3-phosphate => CDP-1,2-dioctadecanoylglycerol + Diphosphate in the cytoplasm. CDP-diacylglycerol synthetase (n-C18:0) (EC 2.7.7.41), encoded by Lachnoanaerobaculum_orale_DSM_24553__.RAST.CDS.1224.
- CDP-1,2-dioctadecanoylglycerol + Glycerol 3-phosphate => CMP + H+ + Phosphatidylglycerophosphate (dioctadecanoyl, n-C18:0) in the cytoplasm. Phosphatidylglycerol synthase (n-C18:0) (EC 2.7.8.5), encoded by Lachnoanaerobaculum_orale_DSM_24553__.RAST.CDS.1311.
- H2O + Phosphatidylglycerophosphate (dioctadecanoyl, n-C18:0) => Phosphatidylglycerol (dioctadecanoyl, n-C18:0) + phosphate in the cytoplasm. phosphatidylglycerol phosphate phosphatase (n-C18:0) (EC 3.1.3.27), no gene assigned.
- 2 Phosphatidylglycerol (dioctadecanoyl, n-C18:0) <=> cardiolipin (tetraoctadecanoyl, n-C18:0) + Glycerol in the cytoplasm. stearoyl-cardiolipin synthase (EC 2.7.8.-), encoded by Lachnoanaerobaculum_orale_DSM_24553__.RAST.CDS.1295.
- 2 Phosphatidylglycerol (ditetradecanoyl, n-C14:0) <=> cardiolipin (tetratetradecanoyl, n-C14:0) + Glycerol in the cytoplasm. myristoyl-cardiolipin synthase (EC 2.7.8.-), encoded by Lachnoanaerobaculum_orale_DSM_24553__.RAST.CDS.1295.
- 2 Phosphatidylglycerol (dihexadecanoyl, n-C16:0) <=> cardiolipin (tetrahexadecanoyl, n-C16:0) + Glycerol in the cytoplasm. palmitoyl-cardiolipin synthase (EC 2.7.8.-), encoded by Lachnoanaerobaculum_orale_DSM_24553__.RAST.CDS.1295.
- 2 Phosphatidylglycerol (12-methyl-tetradecanoyl, anteiso-C15) <=> cardiolipin (12-methyl-tetradecanoyl, anteiso-C15) + Glycerol in the cytoplasm. anteisopentadecanoyl-cardiolipin synthase (EC 2.7.8.-), encoded by Lachnoanaerobaculum_orale_DSM_24553__.RAST.CDS.1295.
- 2 Phosphatidylglycerol (14-methyl-hexadecanoyl, anteiso-C17) <=> cardiolipin (14-methyl-hexadecanoyl, anteiso-C17) + Glycerol in the cytoplasm. anteisoheptadecanoyl-cardiolipin synthase (EC 2.7.8.-), encoded by Lachnoanaerobaculum_orale_DSM_24553__.RAST.CDS.1295.
- 2 Phosphatidylglycerol (12-methyltridecanoyl, iso-C14) <=> cardiolipin (12-methyl-tridecanoyl, iso-C14) + Glycerol in the cytoplasm. isotetradecanoyl-cardiolipin synthase (EC 2.7.8.-), encoded by Lachnoanaerobaculum_orale_DSM_24553__.RAST.CDS.1295.
- 2 Phosphatidylglycerol (13-methyltetradecanoyl, iso-C15) <=> cardiolipin (13-methyl-tetradecanoyl, iso-C15) + Glycerol in the cytoplasm. isopentadecanoyl-cardiolipin synthase (EC 2.7.8.-), encoded by Lachnoanaerobaculum_orale_DSM_24553__.RAST.CDS.1295.
- 2 Phosphatidylglycerol (14-methylpentadecanoyl, iso-C16) <=> cardiolipin (14-methyl-pentadecanoyl, iso-C16) + Glycerol in the cytoplasm. isohexadecanoyl-cardiolipin synthase (EC 2.7.8.-), encoded by Lachnoanaerobaculum_orale_DSM_24553__.RAST.CDS.1295.
- 2 Phosphatidylglycerol (15-methyl-hexadecanoyl, iso-C17) <=> cardiolipin (15-methyl-hexadecanoyl, iso-C17) + Glycerol in the cytoplasm. isoheptadecanoyl-cardiolipin synthase (EC 2.7.8.-), encoded by Lachnoanaerobaculum_orale_DSM_24553__.RAST.CDS.1295.
- Glycerol + NAD+ => glycerone + H+ + NADH in the cytoplasm. Glycerol dehydrogenase (EC 1.1.1.6), encoded by Lachnoanaerobaculum_orale_DSM_24553__.RAST.CDS.416.
- ATP + Glycerol => ADP + Glycerol 3-phosphate + H+ in the cytoplasm. Glycerol Kinase (EC 2.7.1.30), encoded by Lachnoanaerobaculum_orale_DSM_24553__.RAST.CDS.408.
- Dodecanoyl-ACP (n-C12:0ACP) + Glycerol 3-phosphate => 1-acyl-sn-glycerol 3-phosphate(2-) + acyl carrier protein in the cytoplasm. glycerol-3-phosphate acyltransferase (C12:0) (EC 2.3.1.15), encoded by Lachnoanaerobaculum_orale_DSM_24553__.RAST.CDS.989 and Lachnoanaerobaculum_orale_DSM_24553__.RAST.CDS.808.
- 1-acyl-sn-glycerol 3-phosphate(2-) + Dodecanoyl-ACP (n-C12:0ACP) => acyl carrier protein + 1,2-didodecanoyl-sn-glycerol 3-phosphate in the cytoplasm. 1-tetradecanoyl-sn-glycerol 3-phosphate O-acyltransferase (n-C12:0) (EC 2.3.1.51), encoded by Lachnoanaerobaculum_orale_DSM_24553__.RAST.CDS.1294 or Lachnoanaerobaculum_orale_DSM_24553__.RAST.CDS.795.
- CTP + H+ + 1,2-didodecanoyl-sn-glycerol 3-phosphate => CDP-1,2-didodecanoylglycerol + Diphosphate in the cytoplasm. CDP-diacylglycerol synthetase (n-C12:0) (EC 2.7.7.41), encoded by Lachnoanaerobaculum_orale_DSM_24553__.RAST.CDS.1224.
- CDP-1,2-didodecanoylglycerol + Glycerol 3-phosphate => CMP + H+ + Phosphatidylglycerophosphate (didodecanoyl, n-C12:0) in the cytoplasm. Phosphatidylglycerol synthase (n-C12:0) (EC 2.7.8.5), encoded by Lachnoanaerobaculum_orale_DSM_24553__.RAST.CDS.1311.
- CDP-1,2-didodecanoylglycerol + L-serine => CMP + H+ + phosphatidylserine (didodecanoyl, n-C12:0) in the cytoplasm. Phosphatidylserine syntase (n-C12:0) (EC 2.7.8.8), encoded by Lachnoanaerobaculum_orale_DSM_24553__.RAST.CDS.2104.
- H+ + phosphatidylserine (didodecanoyl, n-C12:0) => CO2 + phosphatidylethanolamine (didodecanoyl, n-C12:0) in the cytoplasm. Phosphatidylserine decarboxylase (n-C12:0) (EC 4.1.1.65), encoded by Lachnoanaerobaculum_orale_DSM_24553__.RAST.CDS.2103.
- Glycerol 3-phosphate + Myristoyl-ACP (n-C14:0ACP) => 1-tetradecanoyl-sn-glycerol 3-phosphate + acyl carrier protein in the cytoplasm. glycerol-3-phosphate acyltransferase (C14:0) (EC 2.3.1.15), encoded by Lachnoanaerobaculum_orale_DSM_24553__.RAST.CDS.989 and Lachnoanaerobaculum_orale_DSM_24553__.RAST.CDS.808.
- 1-tetradecanoyl-sn-glycerol 3-phosphate + Myristoyl-ACP (n-C14:0ACP) => acyl carrier protein + 1,2-ditetradecanoyl-sn-glycerol 3-phosphate in the cytoplasm. 1-tetradecanoyl-sn-glycerol 3-phosphate O-acyltransferase (n-C14:0) (EC 2.3.1.51), encoded by Lachnoanaerobaculum_orale_DSM_24553__.RAST.CDS.795 or Lachnoanaerobaculum_orale_DSM_24553__.RAST.CDS.1294.
- Glycerol 3-phosphate + cis-tetradec-7-enoyl-[acyl-carrier protein] (n-C14:1) => 1-tetradec-7-enoyl-sn-glycerol 3-phosphate + acyl carrier protein in the cytoplasm. glycerol-3-phosphate acyltransferase (C14:1) (EC 2.3.1.15), encoded by Lachnoanaerobaculum_orale_DSM_24553__.RAST.CDS.989 and Lachnoanaerobaculum_orale_DSM_24553__.RAST.CDS.808.
- 1-tetradec-7-enoyl-sn-glycerol 3-phosphate + cis-tetradec-7-enoyl-[acyl-carrier protein] (n-C14:1) => acyl carrier protein + 1,2-ditetradec-7-enoyl-sn-glycerol 3-phosphate in the cytoplasm. 1-tetradec-7-enoyl-sn-glycerol 3-phosphate O-acyltransferase (n-C14:1) (EC 2.3.1.51), encoded by Lachnoanaerobaculum_orale_DSM_24553__.RAST.CDS.795 or Lachnoanaerobaculum_orale_DSM_24553__.RAST.CDS.1294.
- CTP + H+ + 1,2-ditetradec-7-enoyl-sn-glycerol 3-phosphate => CDP-1,2-ditetradec-7-enoylglycerol + Diphosphate in the cytoplasm. CDP-diacylglycerol synthetase (n-C14:1) (EC 2.7.7.41), encoded by Lachnoanaerobaculum_orale_DSM_24553__.RAST.CDS.1224.
- CDP-1,2-ditetradec-7-enoylglycerol + Glycerol 3-phosphate => CMP + H+ + Phosphatidylglycerophosphate (ditetradec-7-enoyl, n-C14:1) in the cytoplasm. Phosphatidylglycerol synthase (n-C14:1) (EC 2.7.8.5), encoded by Lachnoanaerobaculum_orale_DSM_24553__.RAST.CDS.1311.
- CDP-1,2-ditetradec-7-enoylglycerol + L-serine => CMP + H+ + phosphatidylserine (ditetradec-7-enoyl, n-C14:1) in the cytoplasm. Phosphatidylserine syntase (n-C14:1) (EC 2.7.8.8), encoded by Lachnoanaerobaculum_orale_DSM_24553__.RAST.CDS.2104.
- H+ + phosphatidylserine (ditetradec-7-enoyl, n-C14:1) => CO2 + phosphatidylethanolamine (ditetradec-7-enoyl, n-C14:1) in the cytoplasm. Phosphatidylserine decarboxylase (n-C14:1) (EC 4.1.1.65), encoded by Lachnoanaerobaculum_orale_DSM_24553__.RAST.CDS.2103.
- Glycerol 3-phosphate + Palmitoyl-ACP (n-C16:0ACP) => 1-hexadecanoyl-sn-glycerol 3-phosphate + acyl carrier protein in the cytoplasm. glycerol-3-phosphate acyltransferase (C16:0) (EC 2.3.1.15), encoded by Lachnoanaerobaculum_orale_DSM_24553__.RAST.CDS.808 and Lachnoanaerobaculum_orale_DSM_24553__.RAST.CDS.989.
- 1-hexadecanoyl-sn-glycerol 3-phosphate + Palmitoyl-CoA (n-C16:0CoA) => CoA + 1,2-dihexadecanoyl-sn-glycerol 3-phosphate in the cytoplasm. palmitoyl-1-acylglycerol-3-phosphate O-acyltransferase (EC 2.3.1.51), encoded by Lachnoanaerobaculum_orale_DSM_24553__.RAST.CDS.795 or Lachnoanaerobaculum_orale_DSM_24553__.RAST.CDS.1294.
- CTP + H+ + 1,2-dihexadecanoyl-sn-glycerol 3-phosphate => CDP-1,2-dihexadecanoylglycerol + Diphosphate in the cytoplasm. CDP-diacylglycerol synthetase (n-C16:0) (EC 2.7.7.41), encoded by Lachnoanaerobaculum_orale_DSM_24553__.RAST.CDS.1224.
- CDP-1,2-dihexadecanoylglycerol + Glycerol 3-phosphate => CMP + H+ + Phosphatidylglycerophosphate (dihexadecanoyl, n-C16:0) in the cytoplasm. Phosphatidylglycerol synthase (n-C16:0) (EC 2.7.8.5), encoded by Lachnoanaerobaculum_orale_DSM_24553__.RAST.CDS.1311.
- CDP-1,2-dihexadecanoylglycerol + L-serine => CMP + H+ + phosphatidylserine (dihexadecanoyl, n-C16:0) in the cytoplasm. Phosphatidylserine syntase (n-C16:0) (EC 2.7.8.8), encoded by Lachnoanaerobaculum_orale_DSM_24553__.RAST.CDS.2104.
- H+ + phosphatidylserine (dihexadecanoyl, n-C16:0) => CO2 + phosphatidylethanolamine (dihexadecanoyl, n-C16:0) in the cytoplasm. Phosphatidylserine decarboxylase (n-C16:0) (EC 4.1.1.65), encoded by Lachnoanaerobaculum_orale_DSM_24553__.RAST.CDS.2103.
- 1-hexadecanoyl-sn-glycerol 3-phosphate + Palmitoyl-ACP (n-C16:0ACP) => acyl carrier protein + 1,2-dihexadecanoyl-sn-glycerol 3-phosphate in the cytoplasm. 1-hexadecanoyl-sn-glycerol 3-phosphate O-acyltransferase (n-C16:0) (EC 2.3.1.51), encoded by Lachnoanaerobaculum_orale_DSM_24553__.RAST.CDS.795 or Lachnoanaerobaculum_orale_DSM_24553__.RAST.CDS.1294.
- Glycerol 3-phosphate + cis-hexadec-9-enoyl-[acyl-carrier protein] (n-C16:1) => 1-hexadec-9-enoyl-sn-glycerol 3-phosphate + acyl carrier protein in the cytoplasm. glycerol-3-phosphate acyltransferase (C16:1) (EC 2.3.1.15), encoded by Lachnoanaerobaculum_orale_DSM_24553__.RAST.CDS.808 and Lachnoanaerobaculum_orale_DSM_24553__.RAST.CDS.989.
- 1-hexadec-9-enoyl-sn-glycerol 3-phosphate + cis-hexadec-9-enoyl-[acyl-carrier protein] (n-C16:1) => acyl carrier protein + 1,2-dihexadec-9-enoyl-sn-glycerol 3-phosphate in the cytoplasm. 1-hexadec-7-enoyl-sn-glycerol 3-phosphate O-acyltransferase (n-C16:1) (EC 2.3.1.51), encoded by Lachnoanaerobaculum_orale_DSM_24553__.RAST.CDS.1294 or Lachnoanaerobaculum_orale_DSM_24553__.RAST.CDS.795.
- CTP + H+ + 1,2-dihexadec-9-enoyl-sn-glycerol 3-phosphate => CDP-1,2-dihexadec-9-enoylglycerol + Diphosphate in the cytoplasm. CDP-diacylglycerol synthetase (n-C16:1) (EC 2.7.7.41), encoded by Lachnoanaerobaculum_orale_DSM_24553__.RAST.CDS.1224.
- CDP-1,2-dihexadec-9-enoylglycerol + Glycerol 3-phosphate => CMP + H+ + Phosphatidylglycerophosphate (dihexadec-9-enoyl, n-C16:1) in the cytoplasm. Phosphatidylglycerol synthase (n-C16:1) (EC 2.7.8.5), encoded by Lachnoanaerobaculum_orale_DSM_24553__.RAST.CDS.1311.
- CDP-1,2-dihexadec-9-enoylglycerol + L-serine => CMP + H+ + phosphatidylserine (dihexadec-9-enoyl, n-C16:1) in the cytoplasm. Phosphatidylserine syntase (n-C16:1) (EC 2.7.8.8), encoded by Lachnoanaerobaculum_orale_DSM_24553__.RAST.CDS.2104.
- H+ + phosphatidylserine (dihexadec-9-enoyl, n-C16:1) => CO2 + phosphatidylethanolamine (dihexadec-9enoyl, n-C16:1) in the cytoplasm. Phosphatidylserine decarboxylase (n-C16:1) (EC 4.1.1.65), encoded by Lachnoanaerobaculum_orale_DSM_24553__.RAST.CDS.2103.
- Glycerol 3-phosphate + Octadecanoyl-ACP (n-C18:0ACP) => 1-octadecanoyl-sn-glycerol 3-phosphate + acyl carrier protein in the cytoplasm. glycerol-3-phosphate acyltransferase (C18:0) (EC 2.3.1.15), encoded by Lachnoanaerobaculum_orale_DSM_24553__.RAST.CDS.808 and Lachnoanaerobaculum_orale_DSM_24553__.RAST.CDS.989.
- 1-octadecanoyl-sn-glycerol 3-phosphate + Octadecanoyl-ACP (n-C18:0ACP) => acyl carrier protein + 1,2-dioctadecanoyl-sn-glycerol 3-phosphate in the cytoplasm. 1-octadecanoyl-sn-glycerol 3-phosphate O-acyltransferase (n-C18:0) (EC 2.3.1.51), encoded by Lachnoanaerobaculum_orale_DSM_24553__.RAST.CDS.795 or Lachnoanaerobaculum_orale_DSM_24553__.RAST.CDS.1294.
- Glycerol 3-phosphate + cis-octadec-11-enoyl-[acyl-carrier protein] (n-C18:1) => 1-octadec-11-enoyl-sn-glycerol 3-phosphate + acyl carrier protein in the cytoplasm. glycerol-3-phosphate acyltransferase (C18:1) (EC 2.3.1.15), encoded by Lachnoanaerobaculum_orale_DSM_24553__.RAST.CDS.989 and Lachnoanaerobaculum_orale_DSM_24553__.RAST.CDS.808.
- 1-octadec-11-enoyl-sn-glycerol 3-phosphate + cis-octadec-11-enoyl-[acyl-carrier protein] (n-C18:1) => acyl carrier protein + 1,2-dioctadec-11-enoyl-sn-glycerol 3-phosphate in the cytoplasm. 1-octadec-7-enoyl-sn-glycerol 3-phosphate O-acyltransferase (n-C18:1) (EC 2.3.1.51), encoded by Lachnoanaerobaculum_orale_DSM_24553__.RAST.CDS.795 or Lachnoanaerobaculum_orale_DSM_24553__.RAST.CDS.1294.
- CTP + H+ + 1,2-dioctadec-11-enoyl-sn-glycerol 3-phosphate => CDP-1,2-dioctadec-11-enoylglycerol + Diphosphate in the cytoplasm. CDP-diacylglycerol synthetase (n-C18:1) (EC 2.7.7.41), encoded by Lachnoanaerobaculum_orale_DSM_24553__.RAST.CDS.1224.
- CDP-1,2-dioctadec-11-enoylglycerol + Glycerol 3-phosphate => CMP + H+ + Phosphatidylglycerophosphate (dioctadec-11-enoyl, n-C18:1) in the cytoplasm. Phosphatidylglycerol synthase (n-C18:1) (EC 2.7.8.5), encoded by Lachnoanaerobaculum_orale_DSM_24553__.RAST.CDS.1311.
- CDP-1,2-dioctadec-11-enoylglycerol + L-serine => CMP + H+ + phosphatidylserine (dioctadec-11-enoyl, n-C18:1) in the cytoplasm. Phosphatidylserine syntase (n-C18:1) (EC 2.7.8.8), encoded by Lachnoanaerobaculum_orale_DSM_24553__.RAST.CDS.2104.
- H+ + phosphatidylserine (dioctadec-11-enoyl, n-C18:1) => CO2 + phosphatidylethanolamine (dioctadec-11-enoyl, n-C18:1) in the cytoplasm. Phosphatidylserine decarboxylase (n-C18:1) (EC 4.1.1.65), encoded by Lachnoanaerobaculum_orale_DSM_24553__.RAST.CDS.2103.
- fa4coa,Anteiso-C15:0 CoA Anteisopentadecanoyl-CoA + Glycerol 3-phosphate + H+ => 1-anteisopentadecanoyl-sn-glycerol 3-phosphate (12-methyl-tetradecanoyl, anteiso-C15) + CoA in the cytoplasm. anteisopentadecanoyl-glycerol-3-phosphate O-acyltransferase (EC 2.3.1.15), encoded by Lachnoanaerobaculum_orale_DSM_24553__.RAST.CDS.989 and Lachnoanaerobaculum_orale_DSM_24553__.RAST.CDS.808.
- 1-anteisopentadecanoyl-sn-glycerol 3-phosphate (12-methyl-tetradecanoyl, anteiso-C15) + fa4coa,Anteiso-C15:0 CoA Anteisopentadecanoyl-CoA => CoA + H+ + 1,2-dianteisopentadecanoyl-sn-glycerol 3-phosphate (12-methyl-tetradecanoyl, anteiso-C15) in the cytoplasm. anteisopentadecanoyl-1-acylglycerol-3-phosphate O-acyltransferase (EC 2.3.1.51), encoded by Lachnoanaerobaculum_orale_DSM_24553__.RAST.CDS.1294 or Lachnoanaerobaculum_orale_DSM_24553__.RAST.CDS.795.
- CTP + H+ + 1,2-dianteisopentadecanoyl-sn-glycerol 3-phosphate (12-methyl-tetradecanoyl, anteiso-C15) => CDP-1,2-dianteisopentadecanoylglycerol (12-methyl-tetradecanoyl, anteiso-C15) + Diphosphate in the cytoplasm. anteisopentadecanoyl-phosphatidate cytidylyltransferase (EC 2.7.7.41), encoded by Lachnoanaerobaculum_orale_DSM_24553__.RAST.CDS.1224.
- CDP-1,2-dianteisopentadecanoylglycerol (12-methyl-tetradecanoyl, anteiso-C15) + Glycerol 3-phosphate => CMP + H+ + Phosphatidylglycerophosphate (12-methyl-tetradecanoyl, anteiso-C15) in the cytoplasm. anteisopentadecanoyl-CDPdiacylglycerolsn-glycerol-3-phosphate 3-phosphatidyltransferase (EC 2.7.8.5), encoded by Lachnoanaerobaculum_orale_DSM_24553__.RAST.CDS.1311.
- CDP-1,2-dianteisopentadecanoylglycerol (12-methyl-tetradecanoyl, anteiso-C15) + L-serine => CMP + H+ + Phosphatidylserine (12-methyl-tetradecanoyl, anteiso-C15) in the cytoplasm. anteisopentadecanoyl-CDPdiacylglycerol-serine O-phosphatidyltransferase (EC 2.7.8.8), encoded by Lachnoanaerobaculum_orale_DSM_24553__.RAST.CDS.2104.
- H+ + Phosphatidylserine (12-methyl-tetradecanoyl, anteiso-C15) => CO2 + Phosphatidylethanolamine (12-methyl-tetradecanoyl, anteiso-C15) in the cytoplasm. anteisopentadecanoyl-phosphatidylserine decarboxylase (EC 4.1.1.65), encoded by Lachnoanaerobaculum_orale_DSM_24553__.RAST.CDS.2103.
- fa12coa,Anteiso-C17:0 CoA Anteisoheptadecanoyl-CoA + Glycerol 3-phosphate => 1-anteisoheptadecanoyl-sn-glycerol 3-phosphate (14-methyl-hexadecanoyl, anteiso-C17) + CoA in the cytoplasm. anteisoheptadecanoyl-glycerol-3-phosphate O-acyltransferase (EC 2.3.1.15), encoded by Lachnoanaerobaculum_orale_DSM_24553__.RAST.CDS.808 and Lachnoanaerobaculum_orale_DSM_24553__.RAST.CDS.989.
- 1-anteisoheptadecanoyl-sn-glycerol 3-phosphate (14-methyl-hexadecanoyl, anteiso-C17) + fa12coa,Anteiso-C17:0 CoA Anteisoheptadecanoyl-CoA => CoA + 1,2-dianteisoheptadecanoyl-sn-glycerol 3-phosphate (14-methyl-hexadecanoyl, anteiso-C17) in the cytoplasm. anteisoheptadecanoyl-1-acylglycerol-3-phosphate O-acyltransferase (EC 2.3.1.51), encoded by Lachnoanaerobaculum_orale_DSM_24553__.RAST.CDS.795 or Lachnoanaerobaculum_orale_DSM_24553__.RAST.CDS.1294.
- CTP + H+ + 1,2-dianteisoheptadecanoyl-sn-glycerol 3-phosphate (14-methyl-hexadecanoyl, anteiso-C17) => CDP-1,2-dianteisoheptadecanoylglycerol (14-methyl-hexadecanoyl, anteiso-C17) + Diphosphate in the cytoplasm. anteisoheptadecanoyl-phosphatidate cytidylyltransferase (EC 2.7.7.41), encoded by Lachnoanaerobaculum_orale_DSM_24553__.RAST.CDS.1224.
- CDP-1,2-dianteisoheptadecanoylglycerol (14-methyl-hexadecanoyl, anteiso-C17) + Glycerol 3-phosphate => CMP + H+ + Phosphatidylglycerophosphate (14-methyl-hexadecanoyl, anteiso-C17) in the cytoplasm. anteisoheptadecanoyl-CDPdiacylglycerolsn-glycerol-3-phosphate 3-phosphatidyltransferase (EC 2.7.8.5), encoded by Lachnoanaerobaculum_orale_DSM_24553__.RAST.CDS.1311.
- H2O + Phosphatidylglycerophosphate (14-methyl-hexadecanoyl, anteiso-C17) => Phosphatidylglycerol (14-methyl-hexadecanoyl, anteiso-C17) + phosphate in the cytoplasm. anteisoheptadecanoyl-Phosphatidylglycerophosphate phosphohydrolase (EC 3.1.3.27), no gene assigned.
- CDP-1,2-dianteisoheptadecanoylglycerol (14-methyl-hexadecanoyl, anteiso-C17) + L-serine => CMP + H+ + Phosphatidylserine (14-methyl-hexadecanoyl, anteiso-C17) in the cytoplasm. anteisoheptadecanoyl-CDPdiacylglycerol-serine O-phosphatidyltransferase (EC 2.7.8.8), encoded by Lachnoanaerobaculum_orale_DSM_24553__.RAST.CDS.2104.
- H+ + Phosphatidylserine (14-methyl-hexadecanoyl, anteiso-C17) => CO2 + Phosphatidylethanolamine (14-methyl-hexadecanoyl, anteiso-C17) in the cytoplasm. anteisoheptadecanoyl-phosphatidylserine decarboxylase (EC 4.1.1.65), encoded by Lachnoanaerobaculum_orale_DSM_24553__.RAST.CDS.2103.
- Glycerol 3-phosphate + H+ + fa1coa,Iso-C14:0 CoA Isotetradecanoyl-CoA => 1-isotetradecanoyl-sn-glycerol 3-phosphate (12-methyl-tridecanoyl, iso-C14) + CoA in the cytoplasm. isotetradecanoyl-glycerol-3-phosphate O-acyltransferase (EC 2.3.1.15), encoded by Lachnoanaerobaculum_orale_DSM_24553__.RAST.CDS.989 and Lachnoanaerobaculum_orale_DSM_24553__.RAST.CDS.808.
- 1-isotetradecanoyl-sn-glycerol 3-phosphate (12-methyl-tridecanoyl, iso-C14) + fa1coa,Iso-C14:0 CoA Isotetradecanoyl-CoA => CoA + H+ + 1,2-diisotetradecanoyl-sn-glycerol 3-phosphate (12-methyl-tridecanoyl, iso-C14) in the cytoplasm. isotetradecanoyl-1-acylglycerol-3-phosphate O-acyltransferase (EC 2.3.1.51), encoded by Lachnoanaerobaculum_orale_DSM_24553__.RAST.CDS.1294 or Lachnoanaerobaculum_orale_DSM_24553__.RAST.CDS.795.
- CTP + H+ + 1,2-diisotetradecanoyl-sn-glycerol 3-phosphate (12-methyl-tridecanoyl, iso-C14) => CDP-1,2-diisotetradecanoylglycerol (12-methyl-tridecanoyl, iso-C14) + Diphosphate in the cytoplasm. isotetradecanoyl-phosphatidate cytidylyltransferase (EC 2.7.7.41), encoded by Lachnoanaerobaculum_orale_DSM_24553__.RAST.CDS.1224.
- CDP-1,2-diisotetradecanoylglycerol (12-methyl-tridecanoyl, iso-C14) + Glycerol 3-phosphate => CMP + H+ + Phosphatidylglycerophosphate (12-methyltridecanoyl, iso-C14) in the cytoplasm. isotetradecanoyl-CDPdiacylglycerolsn-glycerol-3-phosphate 3-phosphatidyltransferase (EC 2.7.8.5), encoded by Lachnoanaerobaculum_orale_DSM_24553__.RAST.CDS.1311.
- CDP-1,2-diisotetradecanoylglycerol (12-methyl-tridecanoyl, iso-C14) + L-serine => CMP + H+ + Phosphatidylserine (12-methyl-tridecanoyl, iso-C14) in the cytoplasm. isotetradecanoyl-CDPdiacylglycerol-serine O-phosphatidyltransferase (EC 2.7.8.8), encoded by Lachnoanaerobaculum_orale_DSM_24553__.RAST.CDS.2104.
- H+ + Phosphatidylserine (12-methyl-tridecanoyl, iso-C14) => CO2 + Phosphatidylethanolamine (12-methyl-tridecanoyl, iso-C14) in the cytoplasm. isotetradecanoyl-phosphatidylserine decarboxylase (EC 4.1.1.65), encoded by Lachnoanaerobaculum_orale_DSM_24553__.RAST.CDS.2103.
- Glycerol 3-phosphate + H+ + fa3coa,Iso-C15:0 CoA Isopentadecanoyl-CoA => 1-isopentadecanoyl-sn-glycerol 3-phosphate (13-methyl-tetradecanoyl, iso-C15) + CoA in the cytoplasm. isopentadecanoyl-glycerol-3-phosphate O-acyltransferase (EC 2.3.1.15), encoded by Lachnoanaerobaculum_orale_DSM_24553__.RAST.CDS.989 and Lachnoanaerobaculum_orale_DSM_24553__.RAST.CDS.808.
- 1-isopentadecanoyl-sn-glycerol 3-phosphate (13-methyl-tetradecanoyl, iso-C15) + fa3coa,Iso-C15:0 CoA Isopentadecanoyl-CoA => CoA + H+ + 1,2-diisopentadecanoyl-sn-glycerol 3-phosphate (13-methyl-tetradecanoyl, iso-C15) in the cytoplasm. isopentadecanoyl-1-acylglycerol-3-phosphate O-acyltransferase (EC 2.3.1.51), encoded by Lachnoanaerobaculum_orale_DSM_24553__.RAST.CDS.795 or Lachnoanaerobaculum_orale_DSM_24553__.RAST.CDS.1294.
- CTP + H+ + 1,2-diisopentadecanoyl-sn-glycerol 3-phosphate (13-methyl-tetradecanoyl, iso-C15) => CDP-1,2-diisopentadecanoylglycerol (13-methyl-tetradecanoyl, iso-C15) + Diphosphate in the cytoplasm. isopentadecanoyl-phosphatidate cytidylyltransferase (EC 2.7.7.41), encoded by Lachnoanaerobaculum_orale_DSM_24553__.RAST.CDS.1224.
- CDP-1,2-diisopentadecanoylglycerol (13-methyl-tetradecanoyl, iso-C15) + Glycerol 3-phosphate => CMP + H+ + Phosphatidylglycerophosphate (13-methyltetradecanoyl, iso-C15) in the cytoplasm. isopentadecanoyl-CDPdiacylglycerolsn-glycerol-3-phosphate 3-phosphatidyltransferase (EC 2.7.8.5), encoded by Lachnoanaerobaculum_orale_DSM_24553__.RAST.CDS.1311.
- CDP-1,2-diisopentadecanoylglycerol (13-methyl-tetradecanoyl, iso-C15) + L-serine => CMP + H+ + Phosphatidylserine (13-methyl-tetradecanoyl, iso-C15) in the cytoplasm. isopentadecanoyl-CDPdiacylglycerol-serine O-phosphatidyltransferase (EC 2.7.8.8), encoded by Lachnoanaerobaculum_orale_DSM_24553__.RAST.CDS.2104.
- H+ + Phosphatidylserine (13-methyl-tetradecanoyl, iso-C15) => CO2 + Phosphatidylethanolamine (13-methyl-tetradecanoyl, iso-C15) in the cytoplasm. isopentadecanoyl-phosphatidylserine decarboxylase (EC 4.1.1.65), encoded by Lachnoanaerobaculum_orale_DSM_24553__.RAST.CDS.2103.
- Glycerol 3-phosphate + H+ + fa6coa,Iso-C16:0 CoA Isohexadecanoyl-CoA => 1-isohexadecanoyl-sn-glycerol 3-phosphate (14-methyl-pentadecanoyl, iso-C16) + CoA in the cytoplasm. isohexadecanoyl-glycerol-3-phosphate O-acyltransferase (EC 2.3.1.15), encoded by Lachnoanaerobaculum_orale_DSM_24553__.RAST.CDS.989 and Lachnoanaerobaculum_orale_DSM_24553__.RAST.CDS.808.
- 1-isohexadecanoyl-sn-glycerol 3-phosphate (14-methyl-pentadecanoyl, iso-C16) + fa6coa,Iso-C16:0 CoA Isohexadecanoyl-CoA => CoA + H+ + 1,2-diisohexadecanoyl-sn-glycerol 3-phosphate (14-methyl-pentadecanoyl, iso-C16) in the cytoplasm. isohexadecanoyl-1-acylglycerol-3-phosphate O-acyltransferase (EC 2.3.1.51), encoded by Lachnoanaerobaculum_orale_DSM_24553__.RAST.CDS.1294 or Lachnoanaerobaculum_orale_DSM_24553__.RAST.CDS.795.
- CTP + H+ + 1,2-diisohexadecanoyl-sn-glycerol 3-phosphate (14-methyl-pentadecanoyl, iso-C16) => CDP-1,2-diisohexadecanoylglycerol (14-methyl-pentadecanoyl, iso-C16) + Diphosphate in the cytoplasm. isohexadecanoyl-phosphatidate cytidylyltransferase (EC 2.7.7.41), encoded by Lachnoanaerobaculum_orale_DSM_24553__.RAST.CDS.1224.
- CDP-1,2-diisohexadecanoylglycerol (14-methyl-pentadecanoyl, iso-C16) + Glycerol 3-phosphate => CMP + H+ + Phosphatidylglycerophosphate (14-methylpentadecanoyl, iso-C16) in the cytoplasm. isohexadecanoyl-CDPdiacylglycerolsn-glycerol-3-phosphate 3-phosphatidyltransferase (EC 2.7.8.5), encoded by Lachnoanaerobaculum_orale_DSM_24553__.RAST.CDS.1311.
- CDP-1,2-diisohexadecanoylglycerol (14-methyl-pentadecanoyl, iso-C16) + L-serine => CMP + H+ + Phosphatidylserine (14-methyl-pentadecanoyl, iso-C16) in the cytoplasm. isohexadecanoyl-CDPdiacylglycerol-serine O-phosphatidyltransferase (EC 2.7.8.8), encoded by Lachnoanaerobaculum_orale_DSM_24553__.RAST.CDS.2104.
- H+ + Phosphatidylserine (14-methyl-pentadecanoyl, iso-C16) => CO2 + Phosphatidylethanolamine (14-methyl-pentadecanoyl, iso-C16) in the cytoplasm. isohexadecanoyl-phosphatidylserine decarboxylase (EC 4.1.1.65), encoded by Lachnoanaerobaculum_orale_DSM_24553__.RAST.CDS.2103.
- Glycerol 3-phosphate + fa11coa, Iso-C17:0 CoA Isoheptadecanoyl-CoA => 1-isoheptadecanoyl-sn-glycerol 3-phosphate (15-methyl-hexadecanoyl, iso-C17) + CoA in the cytoplasm. isoheptadecanoyl-glycerol-3-phosphate O-acyltransferase (EC 2.3.1.15), encoded by Lachnoanaerobaculum_orale_DSM_24553__.RAST.CDS.989 and Lachnoanaerobaculum_orale_DSM_24553__.RAST.CDS.808.
- 1-isoheptadecanoyl-sn-glycerol 3-phosphate (15-methyl-hexadecanoyl, iso-C17) + fa11coa, Iso-C17:0 CoA Isoheptadecanoyl-CoA => CoA + 1,2-diisoheptadecanoyl-sn-glycerol 3-phosphate (15-methyl-hexadecanoyl, iso-C17) in the cytoplasm. isoheptadecanoyl-1-acylglycerol-3-phosphate O-acyltransferase (EC 2.3.1.51), encoded by Lachnoanaerobaculum_orale_DSM_24553__.RAST.CDS.795 or Lachnoanaerobaculum_orale_DSM_24553__.RAST.CDS.1294.
- CTP + H+ + 1,2-diisoheptadecanoyl-sn-glycerol 3-phosphate (15-methyl-hexadecanoyl, iso-C17) => CDP-1,2-diisoheptadecanoylglycerol (15-methyl-hexadecanoyl, iso-C17) + Diphosphate in the cytoplasm. isoheptadecanoyl-phosphatidate cytidylyltransferase (EC 2.7.7.41), encoded by Lachnoanaerobaculum_orale_DSM_24553__.RAST.CDS.1224.
- CDP-1,2-diisoheptadecanoylglycerol (15-methyl-hexadecanoyl, iso-C17) + Glycerol 3-phosphate => CMP + H+ + Phosphatidylglycerophosphate (15-methyl-hexadecanoyl, iso-C17) in the cytoplasm. isoheptadecanoyl-CDPdiacylglycerolsn-glycerol-3-phosphate 3-phosphatidyltransferase (EC 2.7.8.5), encoded by Lachnoanaerobaculum_orale_DSM_24553__.RAST.CDS.1311.
- H2O + Phosphatidylglycerophosphate (15-methyl-hexadecanoyl, iso-C17) => Phosphatidylglycerol (15-methyl-hexadecanoyl, iso-C17) + phosphate in the cytoplasm. isoheptadecanoyl-Phosphatidylglycerophosphate phosphohydrolase (EC 3.1.3.27), no gene assigned.
- CDP-1,2-diisoheptadecanoylglycerol (15-methyl-hexadecanoyl, iso-C17) + L-serine => CMP + H+ + Phosphatidylserine (15-methyl-hexadecanoyl, iso-C17) in the cytoplasm. isoheptadecanoyl-CDPdiacylglycerol-serine O-phosphatidyltransferase (EC 2.7.8.8), encoded by Lachnoanaerobaculum_orale_DSM_24553__.RAST.CDS.2104.
- H+ + Phosphatidylserine (15-methyl-hexadecanoyl, iso-C17) => CO2 + Phosphatidylethanolamine (15-methyl-hexadecanoyl, iso-C17) in the cytoplasm. isoheptadecanoyl-phosphatidylserine decarboxylase (EC 4.1.1.65), encoded by Lachnoanaerobaculum_orale_DSM_24553__.RAST.CDS.2103.
- CTP + Glycerol 3-phosphate + H+ => CDPglycerol + Diphosphate in the cytoplasm. glycerol-3-phosphate cytidylyltransferase (EC 2.7.7.39), no gene assigned.
- Glycerol 3-phosphate + NAD+ <=> Dihydroxyacetone phosphate + H+ + NADH in the cytoplasm. Glycerol-3-Phosphate Dehydrogenase (NAD) (EC 1.1.1.94), encoded by Lachnoanaerobaculum_orale_DSM_24553__.RAST.CDS.990.
- Dihydroxyacetone phosphate + H2O => glycerone + phosphate in the cytoplasm. Alkaline Phosphatase (EC 3.1.3.1), encoded by Lachnoanaerobaculum_orale_DSM_24553__.RAST.CDS.2255 or Lachnoanaerobaculum_orale_DSM_24553__.RAST.CDS.2258 or Lachnoanaerobaculum_orale_DSM_24553__.RAST.CDS.2217.
- Glycerol 3-phosphate + NADP+ => Dihydroxyacetone phosphate + H+ + NADPH in the cytoplasm. glycerol-3-phosphate dehydrogenase (NADP) (EC 1.1.1.94), encoded by Lachnoanaerobaculum_orale_DSM_24553__.RAST.CDS.990.
- CDP-1,2-dioctadecanoylglycerol + L-serine => CMP + H+ + phosphatidylserine (dioctadecanoyl, n-C18:0) in the cytoplasm. Phosphatidylserine syntase (n-C18:0) (EC 2.7.8.8), encoded by Lachnoanaerobaculum_orale_DSM_24553__.RAST.CDS.2104.
- H+ + phosphatidylserine (dioctadecanoyl, n-C18:0) => CO2 + phosphatidylethanolamine (dioctadecanoyl, n-C18:0) in the cytoplasm. Phosphatidylserine decarboxylase (n-C18:0) (EC 4.1.1.65), encoded by Lachnoanaerobaculum_orale_DSM_24553__.RAST.CDS.2103.
- 1,2-Diacyl-sn-glycerol (didodecanoyl, n-C12:0) + ATP => ADP + H+ + 1,2-didodecanoyl-sn-glycerol 3-phosphate in the cytoplasm. diacylglycerol kinase (n-C12:0) (EC 2.7.1.107), encoded by Lachnoanaerobaculum_orale_DSM_24553__.RAST.CDS.2106.
- 1,2-Diacyl-sn-glycerol (ditetradecanoyl, n-C14:0) + ATP => ADP + H+ + 1,2-ditetradecanoyl-sn-glycerol 3-phosphate in the cytoplasm. diacylglycerol kinase (n-C14:0) (EC 2.7.1.107), encoded by Lachnoanaerobaculum_orale_DSM_24553__.RAST.CDS.2106.
- 1,2-Diacyl-sn-glycerol (ditetradec-7-enoyl, n-C14:1) + ATP => ADP + H+ + 1,2-ditetradec-7-enoyl-sn-glycerol 3-phosphate in the cytoplasm. diacylglycerol kinase (n-C14:1) (EC 2.7.1.107), encoded by Lachnoanaerobaculum_orale_DSM_24553__.RAST.CDS.2106.
- 1,2-Diacyl-sn-glycerol (dihexadecanoyl, n-C16:0) + ATP => ADP + H+ + 1,2-dihexadecanoyl-sn-glycerol 3-phosphate in the cytoplasm. diacylglycerol kinase (n-C16:0) (EC 2.7.1.107), encoded by Lachnoanaerobaculum_orale_DSM_24553__.RAST.CDS.2106.
- 1,2-Diacyl-sn-glycerol (dihexadec-9-enoyl, n-C16:1) + ATP => ADP + H+ + 1,2-dihexadec-9-enoyl-sn-glycerol 3-phosphate in the cytoplasm. diacylglycerol kinase (n-C16:1) (EC 2.7.1.107), encoded by Lachnoanaerobaculum_orale_DSM_24553__.RAST.CDS.2106.
- 1,2-Diacyl-sn-glycerol (dioctadecanoyl, n-C18:0) + ATP => ADP + H+ + 1,2-dioctadecanoyl-sn-glycerol 3-phosphate in the cytoplasm. diacylglycerol kinase (n-C18:0) (EC 2.7.1.107), encoded by Lachnoanaerobaculum_orale_DSM_24553__.RAST.CDS.2106.
- 1,2-Diacyl-sn-glycerol (dioctadec-11-enoyl, n-C18:1) + ATP => ADP + H+ + 1,2-dioctadec-11-enoyl-sn-glycerol 3-phosphate in the cytoplasm. diacylglycerol kinase (n-C18:1) (EC 2.7.1.107), encoded by Lachnoanaerobaculum_orale_DSM_24553__.RAST.CDS.2106.
- sn-Glycero-3-phosphocholine + H2O => Choline + Glycerol 3-phosphate + H+ in the cytoplasm. Glycerophosphodiester Phosphodiesterase (Glycerophosphocholine) (EC 3.1.4.2, 3.1.4.46), encoded by Lachnoanaerobaculum_orale_DSM_24553__.RAST.CDS.983.
- sn-Glycero-3-phosphoethanolamine + H2O => Ethanolamine + Glycerol 3-phosphate + H+ in the cytoplasm. Glycerophosphodiester phosphodiesterase (Glycerophosphoethanolamine) (EC 3.1.4.46), encoded by Lachnoanaerobaculum_orale_DSM_24553__.RAST.CDS.983.
- Glycerophosphoglycerol + H2O => Glycerol 3-phosphate + Glycerol + H+ in the cytoplasm. Glycerophosphodiester phosphodiesterase (Glycerophosphoglycerol) (EC 3.1.4.46), encoded by Lachnoanaerobaculum_orale_DSM_24553__.RAST.CDS.983.
- 1,2-Dianteisoheptadecanoyl-sn-glycerol + ATP => ADP + H+ + 1,2-dianteisoheptadecanoyl-sn-glycerol 3-phosphate (14-methyl-hexadecanoyl, anteiso-C17) in the cytoplasm. anteisoheptadecanoyl-Diacylglycerol kinase (EC 2.7.1.107), encoded by Lachnoanaerobaculum_orale_DSM_24553__.RAST.CDS.2106.
- 1,2-Dianteisopentadecanoyl-sn-glycerol + ATP => ADP + H+ + 1,2-dianteisopentadecanoyl-sn-glycerol 3-phosphate (12-methyl-tetradecanoyl, anteiso-C15) in the cytoplasm. anteisopentadecanoyl-Diacylglycerol kinase (EC 2.7.1.107), encoded by Lachnoanaerobaculum_orale_DSM_24553__.RAST.CDS.2106.
- 1,2-Diisoheptadecanoyl-sn-glycerol + ATP => ADP + H+ + 1,2-diisoheptadecanoyl-sn-glycerol 3-phosphate (15-methyl-hexadecanoyl, iso-C17) in the cytoplasm. isoheptadecanoyl-Diacylglycerol kinase (EC 2.7.1.107), encoded by Lachnoanaerobaculum_orale_DSM_24553__.RAST.CDS.2106.
- 1,2-Diisohexadecanoyl-sn-glycerol + ATP => ADP + H+ + 1,2-diisohexadecanoyl-sn-glycerol 3-phosphate (14-methyl-pentadecanoyl, iso-C16) in the cytoplasm. isohexadecanoyl-Diacylglycerol kinase (EC 2.7.1.107), encoded by Lachnoanaerobaculum_orale_DSM_24553__.RAST.CDS.2106.
- 1,2-Diisopentadecanoyl-sn-glycerol + ATP => ADP + H+ + 1,2-diisopentadecanoyl-sn-glycerol 3-phosphate (13-methyl-tetradecanoyl, iso-C15) in the cytoplasm. isopentadecanoyl-Diacylglycerol kinase (EC 2.7.1.107), encoded by Lachnoanaerobaculum_orale_DSM_24553__.RAST.CDS.2106.
- 1,2-Diisotetradecanoyl-sn-glycerol + ATP => ADP + H+ + 1,2-diisotetradecanoyl-sn-glycerol 3-phosphate (12-methyl-tridecanoyl, iso-C14) in the cytoplasm. isotetradecanoyl-Diacylglycerol kinase (EC 2.7.1.107), encoded by Lachnoanaerobaculum_orale_DSM_24553__.RAST.CDS.2106.

Genes: Lachnoanaerobaculum_orale_DSM_24553__.RAST.CDS.308, Lachnoanaerobaculum_orale_DSM_24553__.RAST.CDS.795, Lachnoanaerobaculum_orale_DSM_24553__.RAST.CDS.1294, Lachnoanaerobaculum_orale_DSM_24553__.RAST.CDS.2255, Lachnoanaerobaculum_orale_DSM_24553__.RAST.CDS.2258, Lachnoanaerobaculum_orale_DSM_24553__.RAST.CDS.2217, Lachnoanaerobaculum_orale_DSM_24553__.RAST.CDS.1295, Lachnoanaerobaculum_orale_DSM_24553__.RAST.CDS.2106, Lachnoanaerobaculum_orale_DSM_24553__.RAST.CDS.1224, Lachnoanaerobaculum_orale_DSM_24553__.RAST.CDS.989, Lachnoanaerobaculum_orale_DSM_24553__.RAST.CDS.808, Lachnoanaerobaculum_orale_DSM_24553__.RAST.CDS.990, Lachnoanaerobaculum_orale_DSM_24553__.RAST.CDS.416, Lachnoanaerobaculum_orale_DSM_24553__.RAST.CDS.408, Lachnoanaerobaculum_orale_DSM_24553__.RAST.CDS.983, Lachnoanaerobaculum_orale_DSM_24553__.RAST.CDS.1311, Lachnoanaerobaculum_orale_DSM_24553__.RAST.CDS.2103, Lachnoanaerobaculum_orale_DSM_24553__.RAST.CDS.2104

Subsystem: Glycerophospholipid metabolism